Nucleotide Metabolism in Desulfonatronovibrio magnus AHT22
Subsystem of EMBL GEMs Desulfonatronovibrio magnus AHT22, a genome-scale metabolic model of Desulfonatronovibrio magnus AHT22. It holds 6 reactions and 5 genes.
The model file names no subsystems; reactions are grouped by the subsystem or pathway that their identifiers have in BiGG, VMH, KEGG or MetaCyc, so a group may be only a fragment of its pathway.

1. Adenylate kinase (Inorganic triphosphate), EC 2.7.4.3
   AMP + Inorganic triphosphate <=> ADP + Diphosphate  (cytosol)
   Genes: WP_045210696.1

2. CMP deaminase, EC 3.5.4.12
   CMP + H+ + H2O => Ammonium + UMP  (cytosol)
   Genes: WP_045216853.1

3. CTP synthase  NH3, EC 6.3.4.2
   ATP + Ammonium + UTP => ADP + CTP + 2 H+ + Phosphate  (cytosol)
   Genes: WP_045210699.1

4. 5-Methylcytosine aminohydrolase, EC 3.5.4.1
   H+ + H2O + 5-Methylcytosine <=> Ammonium + Thymine  (cytosol)
   Genes: WP_045212348.1

5. Nicotinamide adenine dinucleotide phosphate cyclase
   NADP+ => NMN + 3',5'-cyclic adenosine monophosphate-2'-phosphate  (cytosol)
   Genes: WP_045210841.1

6. 3',5'-cyclic adenylate-2'-phosphate 2'-phosphatase
   H2O + 3',5'-cyclic adenosine monophosphate-2'-phosphate => CAMP + H+ + Phosphate  (cytosol)

Genes: WP_045210696.1, WP_045216853.1, WP_045210699.1, WP_045212348.1, WP_045210841.1